LPS core biosynthesis in Roseivivax jejudonensis

Class: Bacterial outer membrane biogenesis. Proteins placed by automatic annotation (unreviewed entries).

Member: lipid IVA 3-deoxy-D-manno-octulosonic acid transferase (EC 2.4.99.12). Genes: waaA_1 (ROJ8625_02346, A0A1X6ZDK2), waaA_2 (ROJ8625_03420, A0A1X7A126)
  lipid IVA (E. coli) + CMP-3-deoxy-beta-D-manno-octulosonate = alpha-Kdo-(2->6)-lipid IVA (E. coli) + CMP + H(+) [RHEA:28066]
